UDP-α-D-glucuronate biosynthesis (from myo-inositol)

Organism: Solanum lycopersicum
Source: TomatoCyc table of 20230103 (computationally predicted pathway/genome database)

Identifier: PWY-4841
Synonyms: UDP-D-GlcA biosynthesis; UDP-D-glucuronic acid biosynthesis; inositol oxidation pathway
Pathway class: Cyclitol Degradation; UDP-sugar Biosynthesis
Linked pathways: UDP-α-D-glucuronate -> UDP-α-D-galacturonate biosynthesis I (from UDP-D-glucuronate) -> UDP-α-D-xylose biosynthesis
Evidence in the reference record: experimental
References: PMID 14976233, 15660207, 11554483, 5570433

Summary (from the reference record of this pathway):
General Background In plants, a large amount of the cell-wall biomass is derived from the precursor UDP-glucuronate (UDP-GlcA) through the complex interconversion of nucleotide sugars (for review see [PMID 15134748]). UDP-GlcA is converted to a number of other sugars including UDP-galacturonate, UDP-xylose and UDP-arabinose. UDP-GlcA is synthesized in plants via two independent routes. The more predominant route involves the direct oxidation of UDP-glucose by UDP-glucose dehydrogenase (see UDP-α-D-glucose + H2O + 2 NAD+ => UDP-α-D-glucuronate + 2 NADH + 3 H+). A second pathway (this pathway) however has been described in plants and relies on the oxygenation of myo-inositol. Free myo-inositol is synthesized from glucose-6-phosphate, phytate or acquired from exogenous sources. Key Notes on the Enzymes: Within the inositol oxygenase pathway, myo-inositol is converted into free GlcA by myo-inositol oxygenase (MIOX, EC 1.13.99.1). This enzyme is a key committing step in the pathway as it catalyzes the thermodynamically irreversible oxygenative cleavage of myo-inositol to GlcA. The second step of the pathway involves the conversion of GlcA into GlcA 1-phosphate. This reaction is catalyzed by a glucuronokinase in the presence of ATP and Mg2+. This catalytic activity has been reported in several plants (for example, Zea mays, Nicotiana tabacum, and Glycine max ). It was first characterized in more detail only in Phaseolus aureus and Lilium longifolium [PMID 192151, 13661996], but work on the latter enzyme eventually allowed for the identification of a full-length functional glucuronokinase in Arabidopsis thaliana [PMID 19951951]. The last step of the pathway is catalyzed by enzymes with UDP-glucuronate pyrophosphate activity. One enzyme partially purified from barley seedlings was shown to catalyze the conversion of GlcA 1-phosphate into UDP-GlcA [PMID 5570433]. The study of this enzyme suggested that the production of UDP-GlcA from myo-inositol might be the predominant route in young barley seedlings. A second enzyme isolated from pea sprouts was also shown to catalyze this reaction. Interestingly, this enzyme was able to convert a wide range of monosaccharides 1-phosphate to their activated UDP-sugar form. This enzyme was postulated to be involved in the formation of UDP-sugars at the end of salvage pathways in higher plants [PMID 15326166].

Steps:
1. dioxygen + myo-inositol => aldehydo-D-glucuronate + H+ + H2O (EC 1.13.99.1; MYO-INOSITOL-OXYGENASE-RXN)
   enzyme: myo-inositol oxygenase, encoded by Solyc06g062430.3, Solyc10g005400.3, Solyc11g006570.3, Solyc11g160440.1, Solyc12g008650.2, Solyc12g098120.3
2. aldehydo-D-glucuronate <=> D-glucopyranuronate (RXN-14693; spontaneous)
3. D-glucopyranuronate + ATP => α-D-glucuronate 1-phosphate + ADP + H+ (EC 2.7.1.43; GLUCURONOKINASE-RXN)
   enzyme: glucuronokinase, encoded by Solyc02g093440.4
4. H+ + α-D-glucuronate 1-phosphate + UTP <=> UDP-α-D-glucuronate + diphosphate (EC 2.7.7.44; 2.7.7.44-RXN)
   enzyme: glucuronate-1-phosphate uridylyltransferase, encoded by Solyc04g058070.3

Genes (8): Solyc06g062430, Solyc10g005400, Solyc11g006570, Solyc11g160440, MIOX, Solyc12g098120, Solyc02g093440, Solyc04g058070
